# Cell division > DNA replication > telomere replication > telomeric dsDNA-binding protein

Organism: Chenopodium quinoa
Source: MapMan bin assignment (MapMan store resource 546)

Genes assigned to this bin (14):
aur62000285-ra aur62001491-ra aur62001769-ra aur62006633-ra aur62009557-ra aur62009879-ra aur62012108-ra aur62024404-ra aur62025099-ra aur62025998-ra aur62037152-ra aur62039363-ra aur62040462-ra aur62042538-ra

Identifier: 13.1.5.3
Parent bin: Cell division > DNA replication > telomere replication
